Pathway: Tryptophan metabolism - Solanum verrucosum
KEGG pathway sver00380
Organism: Solanum verrucosum (Eukaryotes > Plants > Eudicots > Nightshade family)
Projected from a reference pathway through KEGG orthologs, so not all of it need apply to this organism.
Only part of this genome's gene assignments is listed here.
Class: Metabolism > Amino acid metabolism

Reactions
  5-Hydroxy-L-tryptophan => Serotonin. 5-Hydroxy-L-tryptophan <=> Serotonin + CO2 (R02701, EC 4.1.1.28). Catalysed by aromatic-L-amino-acid/L-tryptophan decarboxylase: 125817446.
  L-Tryptophan => Tryptamine. L-Tryptophan <=> Tryptamine + CO2 (R00685, EC 4.1.1.105, 4.1.1.28). Catalysed by aromatic-L-amino-acid/L-tryptophan decarboxylase: 125817446.
  Indole-3-acetaldehyde => Indole-3-acetate. Indole-3-acetaldehyde + NAD+ + H2O <=> Indole-3-acetate + NADH + H+ (R02678, EC 1.2.1.3). Catalysed by aldehyde dehydrogenase family 7 member A1: 125820620.
  L-Tryptophan => Indolepyruvate. L-Tryptophan + Pyruvate <=> Indolepyruvate + L-Alanine (R10180, EC 2.6.1.99). Catalysed by L-tryptophan---pyruvate aminotransferase: 125809633.
  2-Oxoadipate => Glutaryl-CoA. 2-Oxoadipate + CoA + NAD+ <=> Glutaryl-CoA + CO2 + NADH + H+ (R01933, EC 1.2.1.-). Catalysed by dihydrolipoyl dehydrogenase: 125828709.
  Crotonoyl-CoA => (S)-3-Hydroxybutanoyl-CoA. (S)-3-Hydroxybutanoyl-CoA <=> Crotonoyl-CoA + H2O (R03026, EC 4.2.1.17). Catalysed by enoyl-CoA hydratase: 125829063.
  5-Hydroxykynurenine => 5-Hydroxykynurenamine. 5-Hydroxykynurenamine + CO2 <=> 5-Hydroxykynurenine (R04909, EC 4.1.1.28). Catalysed by aromatic-L-amino-acid/L-tryptophan decarboxylase: 125817446.
  5-Hydroxyindoleacetaldehyde => 5-Hydroxyindoleacetate. 5-Hydroxyindoleacetaldehyde + NAD+ + H2O <=> 5-Hydroxyindoleacetate + H+ + NADH (R04903, EC 1.2.1.3). Catalysed by aldehyde dehydrogenase family 7 member A1: 125820620.
